iapp
Organism: Xenopus tropicalis

Receptors in cell-cell communication lists:
1. calcr: listed by ConnectomeDB2025; inferred from the human pair; PMID 10342886, 16531504, 25409149, 9487987
2. ramp1: listed by ConnectomeDB2025; inferred from the human pair; PMID 10385705
3. ramp3: listed by ConnectomeDB2025; inferred from the human pair; PMID 25409149